LPS core biosynthesis in Maricaulis salignorans

Class: Bacterial outer membrane biogenesis. Proteins placed by automatic annotation (unreviewed entries).

Member: D-glycero-beta-D-manno-heptose 1-phosphate adenylyltransferase (EC 2.7.7.70); D-glycero-beta-D-manno-heptose-7-phosphate kinase (EC 2.7.1.167). Genes: hldE (SAMN04488568_105135, A0A1G9QRK8)
  D-glycero-beta-D-manno-heptose 1-phosphate + ATP + H(+) = ADP-D-glycero-beta-D-manno-heptose + diphosphate [RHEA:27465]
  D-glycero-beta-D-manno-heptose 7-phosphate + ATP = D-glycero-beta-D-manno-heptose 1,7-bisphosphate + ADP + H(+) [RHEA:27473]
Member: lipid IVA 3-deoxy-D-manno-octulosonic acid transferase (EC 2.4.99.12). Genes: SAMN04488568_13112 (A0A1G9X060)
  lipid IVA (E. coli) + CMP-3-deoxy-beta-D-manno-octulosonate = alpha-Kdo-(2->6)-lipid IVA (E. coli) + CMP + H(+) [RHEA:28066]
